Ubiquinone biosynthesis in Setaria italica

Class: Cofactor biosynthesis. Proteins placed by automatic annotation (unreviewed entries).

Member: 2-methoxy-6-polyprenyl-1,4-benzoquinol methylase (EC 2.1.1.201). Genes: LOC101754680 (K3ZJD1)
  a 2-methoxy-6-(all-trans-polyprenyl)benzene-1,4-diol + S-adenosyl-L-methionine = a 5-methoxy-2-methyl-3-(all-trans-polyprenyl)benzene-1,4-diol + S-adenosyl-L-homocysteine + H(+) [RHEA:28286]
Member: 3-demethylubiquinol 3-O-methyltransferase (EC 2.1.1.64); polyprenyldihydroxybenzoate methyltransferase (EC 2.1.1.114). Genes: LOC101778786 (K3XY49), LOC101762675 (K4ACE4)
  a 3-demethylubiquinol + S-adenosyl-L-methionine = a ubiquinol + S-adenosyl-L-homocysteine + H(+) [RHEA:44380]
  a 3-demethylubiquinone + S-adenosyl-L-methionine = a ubiquinone + S-adenosyl-L-homocysteine [RHEA:81215]
  a 3,4-dihydroxy-5-(all-trans-polyprenyl)benzoate + S-adenosyl-L-methionine = a 4-hydroxy-3-methoxy-5-(all-trans-polyprenyl)benzoate + S-adenosyl-L-homocysteine + H(+) [RHEA:44452]
Member: 4-hydroxybenzoate polyprenyltransferase (EC 2.5.1.39). Genes: LOC101784500 (K3YSY7), LOC101772033 (K4ALL4)
  an all-trans-polyprenyl diphosphate + 4-hydroxybenzoate = a 4-hydroxy-3-(all-trans-polyprenyl)benzoate + diphosphate [RHEA:44504]
Member: 4-hydroxy-3-methoxy-5-polyprenylbenzoate decarboxylase (EC 4.1.1.130). Genes: LOC101778214 (K3Z9A2)
  a 4-hydroxy-3-methoxy-5-(all-trans-polyprenyl)benzoate + H(+) = a 2-methoxy-6-(all-trans-polyprenyl)phenol + CO2 [RHEA:81179]
Member: 4-hydroxy-3-polyprenylbenzoate 5-hydroxylase (EC 1.14.15.45); 2-methoxy-6-polyprenylphenol 4-hydroxylase (EC 1.14.15.46). Genes: LOC101778770 (K4A8H5)
  a 4-hydroxy-3-(all-trans-polyprenyl)benzoate + 2 reduced [2Fe-2S]-[ferredoxin] + O2 + 2 H(+) = a 3,4-dihydroxy-5-(all-trans-polyprenyl)benzoate + 2 oxidized [2Fe-2S]-[ferredoxin] + H2O [RHEA:81195]
  a 2-methoxy-6-(all-trans-polyprenyl)phenol + 2 reduced [2Fe-2S]-[ferredoxin] + O2 + 2 H(+) = a 2-methoxy-6-(all-trans-polyprenyl)benzene-1,4-diol + 2 oxidized [2Fe-2S]-[ferredoxin] + H2O [RHEA:81183]
Other members. Genes: SETIT_037818mg (K4AG11)
